Glycosylphosphatidylinositol (GPI)-anchor biosynthesis - Salmo trutta (river trout)
KEGG pathway stru00563
Organism: Salmo trutta (river trout) (Eukaryotes > Animals > Fishes > other Teleostei)
The steps and any description are KEGG's general ones. This genome's genes are matched to them by orthology.
Class: Metabolism > Glycan biosynthesis and metabolism

## GPI-anchor remodeling (module M00983, complete in this genome)
Step 1: C22970 => C22971. C22970 + H2O <=> C22971 + Hexadecanoic acid (R13398, EC 3.-.-.-). Catalysed by GPI inositol-deacylase: pgap1 (115160628).
Step 2: C22971 => C22963. C22971 + H2O <=> C22963 + Ethanolamine phosphate (R13399, EC 3.1.-.-). Catalysed by ethanolamine phosphate phosphodiesterase: 115170214.
Step 3: C22963 => C22964. C22963 + H2O <=> C22964 + Unsaturated fatty acid (R13394, EC 3.1.1.-). Catalysed by post-GPI attachment to proteins factor 3: pgap3 (115162114).
Step 4: C22964 => C22965. Reaction R13396. No gene is listed for this step.

## GPI-anchor biosynthesis, core oligosaccharide (module M00065, partly present)
Step 1: 1-Phosphatidyl-D-myo-inositol => (GlcNAc)1 (Ino-P)1. UDP-N-acetyl-D-glucosamine + 1-Phosphatidyl-D-myo-inositol <=> UDP + G00143 (R05916, EC 2.4.1.198). Catalysed by phosphatidylinositol N-acetylglucosaminyltransferase subunit A: piga (115161209); phosphatidylinositol N-acetylglucosaminyltransferase subunit H: pigh (115154746); phosphatidylinositol N-acetylglucosaminyltransferase subunit C: pigc (115192427); phosphatidylinositol N-acetylglucosaminyltransferase subunit Q: 115200510; phosphatidylinositol N-acetylglucosaminyltransferase subunit P: pigp (115154228); dolichol phosphate-mannose biosynthesis regulatory protein: dpm2 (115159972), 115203746; phosphatidylinositol N-acetylglucosaminyltransferase subunit Y: pyurf (115197464).
Step 2: (GlcNAc)1 (Ino-P)1 => (GlcN)1 (Ino-P)1. G00143 + H2O <=> G00144 + Acetate (R05917, EC 3.5.1.89). Catalysed by N-acetylglucosaminylphosphatidylinositol deacetylase: pigl (115148851).
Step 3: (GlcN)1 (Ino-P)1 => (GlcN)1 (Ino(acyl)-P)1. Reaction R05918. No gene is listed for this step.
Step 4: (GlcN)1 (Ino(acyl)-P)1 => (GlcN)1 (Ino(acyl)-P)1 (Man)1. Dolichyl phosphate D-mannose + G00145 <=> Dolichyl phosphate + G00146 (R05919, EC 2.4.1.-). Catalysed by GPI mannosyltransferase 1 subunit M: pigm (115195651); GPI mannosyltransferase 1 subunit X: pigx (115158349).
Step 5: (GlcN)1 (Ino(acyl)-P)1 (Man)1 <=> (GlcN)1 (Ino(acyl)-P)1 (Man)2. G00146 + Dolichyl phosphate D-mannose <=> G13128 + Dolichyl phosphate (R12350, EC 2.4.1.-). Catalysed by GPI mannosyltransferase 2: 115184561.
Step 6: (GlcN)1 (Ino(acyl)-P)1 (Man)2 <=> (GlcN)1 (Ino(acyl)-P)1 (Man)2 (EtN)1 (P)1. G13128 + Phosphatidylethanolamine <=> G00148 + 1,2-Diacyl-sn-glycerol (R12351, EC 2.7.-.-). Catalysed by GPI ethanolamine phosphate transferase 1: pign (115152217).
Step 7: (GlcN)1 (Ino(acyl)-P)1 (Man)2 (EtN)1 (P)1 => (GlcN)1 (Ino(acyl)-P)1 (Man)3 (EtN)1 (P)1. Dolichyl phosphate D-mannose + G00148 <=> Dolichyl phosphate + G00149 (R05922, EC 2.4.1.-). Catalysed by GPI mannosyltransferase 3: pigb (115167219).
Step 8: (GlcN)1 (Ino(acyl)-P)1 (Man)3 (EtN)1 (P)1 => (GlcN)1 (Ino(acyl)-P)1 (Man)3 (EtN)2 (P)2. Phosphatidylethanolamine + G00149 <=> 1,2-Diacyl-sn-glycerol + G13044 (R08107, EC 2.7.-.-). Catalysed by GPI ethanolamine phosphate transferase 3 subunit O: pigo (115159477).
Step 9: (GlcN)1 (Ino(acyl)-P)1 (Man)3 (EtN)2 (P)2 => (GlcN)1 (Ino(acyl)-P)1 (Man)3 (EtN)3 (P)3. Reaction R12702. No gene is listed for this step.

## Further reactions
(GlcN)1 (Ino(acyl)-P)1 (Man)4 (EtN)1 (P)1 + Phosphatidylethanolamine => (GlcN)1 (Ino(acyl)-P)1 (Man)4 (EtN)2 (P)2. Phosphatidylethanolamine + G00140 <=> 1,2-Diacyl-sn-glycerol + G00141 (R05923, EC 2.7.-.-). Catalysed by GPI ethanolamine phosphate transferase 3 subunit O: pigo.
C22972 => Hexadecanoic acid + C22966. C22972 + H2O <=> C22966 + Hexadecanoic acid (R12687, EC 3.-.-.-). Catalysed by GPI inositol-deacylase: pgap1.
C22966 => C22967. C22966 + H2O <=> C22967 + Unsaturated fatty acid (R13395, EC 3.1.1.-). Catalysed by post-GPI attachment to proteins factor 3: pgap3.
(GlcN)1 (Man)3 (EtN)2 (P)2 (protein)1 (Ino-P)1 => (GalNAc)1 (GlcN)1 (Man)3 (EtN)2 (P)2 (protein)1 (Ino-P)1. UDP-N-acetyl-D-galactosamine + G13046 <=> UDP + G13350 (R13390). Catalysed by post-GPI attachment to proteins factor 4: pgap4 (115208494).
(GalNAc)1 (GlcN)1 (Man)3 (EtN)2 (P)2 (protein)1 (Ino-P)1 => (Gal)1 (GalNAc)1 (GlcN)1 (Man)3 (EtN)2 (P)2 (protein)1 (Ino-P)1. UDP-D-galactose + G13350 <=> UDP + G13351 (R13391, EC 2.4.1.62). Catalysed by ganglioside galactosyltransferase: 115166337, b3galt4 (115168435).

## Other genes on the map
gpaa1 (115157150): GPI-anchor transamidase subunit GAA1 [K05289]
pigk (115157641): GPI-anchor transamidase subunit K [K05290]
pigs (115204693): GPI-anchor transamidase subunit S [K05291]
pigt (115168926): GPI-anchor transamidase subunit T [K05292]
pigu (115151118): GPI-anchor transamidase subunit U [K05293]

## Modules complete in this genome
GPI-anchor remodeling (M00983)
